Carbohydrate-active enzymes of one genome, by CAZy family (locus or protein name [GenBank protein]).
Glycoside Hydrolases (GH) in 16 proteins; GlycosylTransferases (GT) in 30 proteins; Carbohydrate Esterases (CE) in 2 proteins; Carbohydrate-Binding Modules (CBM) in 6 proteins

GH2
  HZ320_02110 [UWZ92535.1]
GH3
  HZ320_05400 (NagZ) [UWZ93111.1]
GH13
  HZ320_07480 [UWZ93483.1]
GH23
  HZ320_05970 (MltF) [UWZ93215.1]
  HZ320_03965 [UWZ92868.1]
  HZ320_07545 (MltC) [UWZ93496.1]
GH24
  HZ320_02255 [UWZ92563.1]
GH32
  HZ320_00310 [UWZ92217.1]
GH43+CBM91
  HZ320_07605 [UWZ93505.1]
GH77
  HZ320_02140 (MalQ) [UWZ92541.1]
  HZ320_07300 (MalQ) [UWZ93450.1]
GH102
  HZ320_05095 (MltA) [UWZ93059.1]
GH103
  HZ320_00660 [UWZ92280.1]
GHnc
  HZ320_06880 (MltG) [UWZ93381.1]
GT2
  HZ320_00655 [UWZ92279.1]
  HZ320_05235 [UWZ93082.1]
  HZ320_00440 [UWZ92240.1]
  HZ320_09315 [UWZ94257.1]
  HZ320_09505 [UWZ93847.1]
  HZ320_00650 [UWZ92278.1]
GT4
  HZ320_05245 [UWZ93084.1]
  HZ320_09500 [UWZ93846.1]
GT5
  HZ320_02160 (GlgA) [UWZ92544.1]
GT6
  HZ320_02335 (fragment) [UWZ92576.1]
GT9
  HZ320_07235 (WaaF) [UWZ93439.1]
  HZ320_07240 (RfaC) [UWZ93440.1]
  HZ320_07855 [UWZ93554.1]
GT19
  HZ320_04460 (LpxB) [UWZ92958.1]
GT25
  HZ320_00445 [UWZ92241.1]
  HZ320_07805 [UWZ93544.1]
GT28
  HZ320_04985 (MurG) [UWZ93041.1]
GT30
  HZ320_07470 (WaaA) [UWZ93481.1]
GT32
  HZ320_07810 [UWZ93545.1]
GT35
  HZ320_07305 (MalP) [UWZ93451.1]
  HZ320_02165 [UWZ92545.1]
GT51
  HZ320_03975 (MtgA) [UWZ92870.1]
  HZ320_10195 (MrcB) [UWZ94266.1]
  HZ320_09265 [UWZ93806.1]
GT119
  HZ320_04990 (FtsW) [UWZ93042.1]
  HZ320_06505 (RodA) [UWZ93312.1]
GT121
  HZ320_05180 [UWZ93072.1]
GT129
  HZ320_00645 [UWZ92277.1]
GT132
  HZ320_05240 [UWZ93083.1]
GTnc
  HZ320_02330 [UWZ92575.1]
CE9
  HZ320_10330 (NagA) [UWZ93999.1]
CE11
  HZ320_04955 (LpxC) [UWZ93036.1]
CBM48+GH13
  HZ320_02150 (GlgX) [UWZ94170.1]
  HZ320_02145 (GlgB) [UWZ92542.1]
CBM50
  HZ320_06890 (NlpD) [UWZ93383.1]
  HZ320_09840 (LysM) [UWZ93907.1]
CBM50+CBM50
  HZ320_04175 [UWZ92906.1]

This is [Pasteurella] aerogenes RCAD0728.